L-tyrosine biosynthesis in Bacillus methanolicus PB1

Class: Amino-acid biosynthesis. Proteins placed by automatic annotation (unreviewed entries).

Sub-pathway: (4-hydroxyphenyl)pyruvate from prephenate (NAD(+) route)
Step 1 of 1: prephenate dehydrogenase (EC 1.3.1.12). Genes: PB1_13994 (I3DWQ4)
  prephenate + NAD(+) = 3-(4-hydroxyphenyl)pyruvate + CO2 + NADH [RHEA:13869]
